Pathway: Neuroactive ligand-receptor interaction - Bombus vancouverensis nearcticus
KEGG pathway bvan04080
Organism: Bombus vancouverensis nearcticus (Eukaryotes > Animals > Insects > Hymenoptera)
The steps and any description are KEGG's general ones. This genome's genes are matched to them by orthology.
Class: Environmental Information Processing > Signaling molecules and interaction

## Interactions and regulation (reference wiring, genes placed by orthology)
- Key: -> activation, -| inhibition, => induced expression, =| repressed expression, --- binding, -+- dissociation, ..> indirect effect, -/- lost interaction, ... state change.
- Acetylcholine -> mAChR-A/mAChR-B
- Dopamine -> Dop1/Dop2R/Dop1R2
- Calcitonin -> Dh31-R
- 117155251 [LYPD6B] -> 117154922 [CHRNA2]
- N-Acetylaspartylglutamate -> Nmdar1/Nmdar2/117154634 [GRIN3A]
- 4-Aminobutanoate -> Grd group (Grd, Rdl, Lcch3, 117165969 [GABRA])
- Acetylcholine -> 117154922 [CHRNA2]
- Serotonin -> 5-HT1 group (5-HT1, 5-HT2B, 5-HT2A, 5-HT7)
- Tyramine/Tryptamine/Octopamine -> 117160564 [TAAR]
- L-Glutamate -> GluRIB group (GluRIB, Nmdar1, Nmdar2, 117157639 [GRID2], 117154634 [GRIN3A])
- L-Aspartate -> GluRIB group
- L-Cysteate -> GluRIB group
- L-Homocysteic acid -> GluRIB group
- Bombesin -> 117153182 [BRS3]/117153189 [BRS3]
- Prostaglandin E2 -> 117164248 [PTGER4]
- Porphyrin -> Tspo
- L-Glutamate/L-Aspartate/L-Cysteate -> mGluR/117163730 [GRM4]/117155109 [GRM8]
- Adenosine -> 117153789 [ADORA2A]
- 4-Aminobutanoate -> GABA-B-R3
- Progesterone -> MSBP
- Progesterone -> MSBP

## Genes
- mAChR-A (117154395): muscarinic acetylcholine receptor DM1 [K04131]
- mAChR-B (117163527): muscarinic acetylcholine receptor M4 [K04131]
- Dop1 (117166387): dopamine receptor 1-like isoform X1 [K04144]
- Dop2R (117163767): dopamine D2-like receptor isoform X1 [K04145]
- Dop1R2 (117166171): dopamine receptor 2 [K04148]
- 5-HT1 (117153167): 5-hydroxytryptamine receptor-like isoform X1 [K04153]
- 5-HT2B (117158378): 5-hydroxytryptamine receptor 1A [K04157]
- 5-HT2A (117163776): 5-hydroxytryptamine receptor 2B isoform X1 [K04157]
- 5-HT7 (117162496): 5-hydroxytryptamine receptor 1-like [K04163]
- 117160564: RYamide receptor-like isoform X1 [K05051]
- 117153182: neuropeptide CCHamide-1 receptor-like [K04170]
- 117153189: neuropeptide CCHamide-1 receptor-like isoform X1 [K04170]
- ETHR (117160737): growth hormone secretagogue receptor type 1 isoform X1 [K04284]
- 117155590: neuropeptides capa receptor-like [K05052]
- 117155592: neuropeptides capa receptor-like [K05052]
- 117161989: pyrokinin-1 receptor-like [K05052]
- 117162693: pyrokinin-1 receptor-like [K05052]
- SIFR (117164424): neuropeptide SIFamide receptor-like [K08375]
- CCAP-R (117161333): cardioacceleratory peptide receptor isoform X1 [K08376]
- 117164694: orexin receptor type 2-like isoform X1 [K04239]
- 117156414: tachykinin-like peptides receptor 86C isoform X1 [K04224]
- 117160473: tachykinin-like peptides receptor 99D isoform X1 [K04224]
- 117160085: trypsin-4-like [K01312; EC 3.4.21.4]
- 117160103: trypsin-7-like [K01312; EC 3.4.21.4]
- 117160107: trypsin-2-like [K01312; EC 3.4.21.4]
- 117160108: trypsin-7-like [K01312; EC 3.4.21.4]
- 117164452: trypsin-3-like [K01312; EC 3.4.21.4]
- 117166431: chymotrypsin-2-like [K01312; EC 3.4.21.4]
- 117166434: chymotrypsin-2-like [K01312; EC 3.4.21.4]
- 117164248: prostaglandin E2 receptor EP3 subtype isoform X1 [K04261]
- 117153789: adenosine receptor A2b-like [K04266]
- 117164838: uncharacterized protein LOC117164838 [K04282]
- Dh31-R (117156845): calcitonin gene-related peptide type 1 receptor-like isoform X1 [K04577]
- Dh44-R1 (117165906): diuretic hormone receptor-like isoform X1 [K04578]
- 117154456: parathyroid hormone/parathyroid hormone-related peptide receptor-like isoform X1 [K04585]
- 117158938: secretin receptor-like [K04585]
- mGluR (117161421): metabotropic glutamate receptor [K04606]
- 117163730: LOW QUALITY PROTEIN: metabotropic glutamate receptor 6-like [K04607]
- 117155109: metabotropic glutamate receptor 8-like isoform X1 [K04610]
- GABA-B-R1 (117154190): gamma-aminobutyric acid type
- GABA-B-R2 (117161873): gamma-aminobutyric acid type
- GABA-B-R3 (117164899): uncharacterized protein LOC117164899 isoform X1 [K04615]
- Nmdar1 (117154307): glutamate [NMDA] receptor subunit 1 isoform X1 [K05208]
- Nmdar2 (117159397): glutamate receptor ionotropic, NMDA 2B isoform X1 [K05210]
- 117154634: uncharacterized protein LOC117154634 isoform X1 [K05213]
- Grd (117162166): gamma-aminobutyric acid receptor alpha-like [K05175]
- 117165969: gamma-aminobutyric acid receptor alpha-like [K05175]
- Rdl (117158710): gamma-aminobutyric acid receptor subunit beta isoform X1 [K05181]
- Lcch3 (117165961): gamma-aminobutyric acid receptor subunit beta-like [K05181]
- 117155251: uncharacterized protein LOC117155251 isoform X1 [K25368]
- 117154922: neuronal acetylcholine receptor subunit alpha-3-like [K04804]
- GluRIB (117158683): glutamate receptor 1 isoform X1 [K05199]
- 117157639: glutamate receptor ionotropic, delta-2-like [K05207]
- Tspo (117165879): translocator protein [K05770]
- MSBP (117155607): membrane-associated progesterone receptor component 1-like [K17278]
